EMBL GEMs Paenibacillus larvae subsp larvae ATCC 9545: Aromatic Acid Breakdown
Organism: Paenibacillus larvae subsp larvae ATCC 9545
3 reactions and 2 genes.
The model file names no subsystems; reactions are grouped by the subsystem or pathway that their identifiers have in BiGG, VMH, KEGG or MetaCyc, so a group may be only a fragment of its pathway.

reaction | equation | compartment | EC | gene rule | PMID
3HOXPACt2pp: HPA permease | H+ [periplasm] + 3 Hydroxyphenylacetic acid [periplasm] → H+ [cytosol] + 3 Hydroxyphenylacetic acid [cytosol] | several | - | WP_051428036.1 | -
3HPAOX: HPA monooxygenase | H+ + NADH + O2 + 3 Hydroxyphenylacetic acid → H2O + NAD+ + 3-4-Dihydroxyphenylacetate | cytosol | 1.14.14.9 | - | -
PACt1: Phenylacetic acid transport via outer membrane porin | Phenylacetic acid [extracellular space] ⇌ Phenylacetic acid [periplasm] | several | - | WP_036655340.1 | -

Genes: WP_051428036.1, WP_036655340.1